Organism: Triticum aestivum

Inferred computationally, by protein orthology, from the curated rice pathway; names of forms and residue numbers follow that pathway's proteins.

Steps, following the curated links (steps without a link are placed after those that make their inputs):

Step 1: L-Glu converts to NAcGlu
Reaction: L-Glu + Ac-CoA → NAcGlu + CoA-SH
Takes place in: plastid stroma
Enzyme or catalyst: Homologues of Aminoacid-N-acetyltransferase, L-glutamate N-acetyltransferase activity, acting on acetyl-CoA as donor (EC 2.3.1.1)
Where:
  L-Glu = L-glutamate(1-)
  Ac-CoA = acetyl-CoA(4-)
  NAcGlu = N-acetyl-L-glutamic acid
  CoA-SH = coenzyme A(4-)
  Homologues of Aminoacid-N-acetyltransferase = any of LOC123156316, TraesCS7A02G241100, TraesCS7D02G240100
Followed by: step 2

Step 2: Conversion of NAcGlu to N-acetylglutamyl phosphate
Reaction: NAcGlu + ATP → N-acetylglutamyl-phosphate + ADP
Takes place in: plastid stroma
Enzyme or catalyst: Homologues of acetylglutamate kinase, acetylglutamate kinase activity (EC 2.7.2.8)
Where:
  N-acetylglutamyl-phosphate = N-acetyl-L-gamma-glutamyl phosphate
  Homologues of acetylglutamate kinase = any of LOC123127945, LOC123145044, TraesCS6B02G274800
Followed by: step 3

Step 3: Conversion of N-acetylglutamyl phosphate to N-acetyl-L-glutamate-5-semialdehyde
Reaction: N-acetylglutamyl-phosphate + NADPH → N-acetyl-L-glutamate 5-semialdehyde + NADP+ + Pi
Takes place in: plastid stroma
Enzyme or catalyst: Homologues of N-acetyl-gamma-glutamyl-phosphate reductase, N-acetyl-gamma-glutamyl-phosphate reductase (NADP+) activity (EC 1.2.1.38)
Where:
  N-acetyl-L-glutamate 5-semialdehyde = 2-acetamido-5-oxopentanoic acid
  Homologues of N-acetyl-gamma-glutamyl-phosphate reductase = any of LOC123096152, LOC123086820, LOC123091148
Followed by: step 4

Step 4: Conversion of L-Glu to N-acetyl-L-ornithine
Reaction: L-Glu + N-acetyl-L-glutamate 5-semialdehyde → N-acetyl-L-ornithine + 2OG
Takes place in: plastid stroma
Enzyme or catalyst: Homologues of acetylornithine transaminase, aspartate-semialdehyde dehydrogenase (NADP+) activity (EC 1.2.1.11)
Where:
  N-acetyl-L-ornithine = N(2)-acetyl-L-ornithine
  2OG = 2-oxoglutarate(2-)
  Homologues of acetylornithine transaminase = any of LOC123180290, LOC123189760, LOC123110058
Followed by: step 5
Leads on, in another pathway, to: Synthesis of L-Ornithine catalyzed by deacetylase

Step 5: Synthesis of L-Ornithine catalyzed by acetyltransferase
Reaction: N-acetyl-L-ornithine + L-Glu → L-Orn + NAcGlu
Takes place in: plastid stroma
Enzyme or catalyst: Homologues of Glutamate-N-acetyltransferase, L-glutamate N-acetyltransferase activity, acting on acetyl-L-ornithine as donor (EC 2.3.1.35)
Where:
  L-Orn = L-ornithinium(1+)
  Homologues of Glutamate-N-acetyltransferase = any of LOC123097867, LOC123085481, LOC123092565
Followed by: step 6
Leads on, in another pathway, to: ornithine carbamoyltransferase; Conversion of L-Ornithine to L-citrulline; ornithine carbamoyltransferase (L-ornithine to L-citrulline)

Step 6: Ornithine carbamoyltransferase
Reaction: L-Orn + CAP → L-Cit + Pi
Takes place in: plastid stroma
Where:
  CAP = carbamoyl phosphate
  L-Cit = L-citrulline zwitterion

Step 7: Conversion of L-citrulline to L-argininosuccinate
Reaction: L-Asp + L-Cit + ATP → N-(L-Arginino)succinate + PPi + adenosine 5'-monophosphate
Takes place in: plastid stroma
Enzyme or catalyst: Homologues of argininosuccinate synthase, argininosuccinate synthase activity (EC 6.3.4.5)
Where:
  L-Asp = L-aspartate(1-)
  N-(L-Arginino)succinate = (N(omega)-L-arginino)succinate(1-)
  Homologues of argininosuccinate synthase = any of LOC123131536, LOC123054635, LOC123181902
Follows, from another pathway: Conversion of L-Ornithine to L-citrulline

Participating genes (18): LOC123054635, LOC123085481, LOC123086820, LOC123091148, LOC123092565, LOC123096152, LOC123097867, LOC123110058, LOC123127945, LOC123131536, LOC123145044, LOC123156316, LOC123180290, LOC123181902, LOC123189760, TraesCS6B02G274800, TraesCS7A02G241100, TraesCS7D02G240100

These steps make up the pathway: Arginine biosynthesis II (acetyl cycle)
Plant Reactome R-TAE-1119622; GO: obsolete L-arginine biosynthetic process via ornithine (GO:0042450)

Parent pathway: Amino acid biosynthesis